Sulfate assimilation in Drosophila mauritiana

Class: Sulfur metabolism. Proteins placed by automatic annotation (unreviewed entries).

Other members. Genes: LOC117140657 (A0A6P8JSI5)
